Folate biosynthesis - Bartonella elizabethae
KEGG pathway bez00790
Organism: Bartonella elizabethae (Prokaryotes > Bacteria > Alphaproteobacteria > Bartonella)
Genes are placed on KEGG's reference pathway by orthology. The organism may not use every step.
Class: Metabolism > Metabolism of cofactors and vitamins

## Tetrahydrofolate biosynthesis, GTP => THF (module M00126, partly present)
(1) GTP => Formamidopyrimidine nucleoside triphosphate. GTP + H2O <=> Formamidopyrimidine nucleoside triphosphate (R00428, EC 3.5.4.16). Catalysed by GTP cyclohydrolase IA: folE (NCTC12898_00661).
(2) Formamidopyrimidine nucleoside triphosphate => 2,5-Diaminopyrimidine nucleoside triphosphate. Formamidopyrimidine nucleoside triphosphate + H2O <=> 2,5-Diaminopyrimidine nucleoside triphosphate + Formate (R05046, EC 3.5.4.16). Catalysed by GTP cyclohydrolase IA: folE.
(3) 2,5-Diaminopyrimidine nucleoside triphosphate <=> 2,5-Diamino-6-(5'-triphosphoryl-3',4'-trihydroxy-2'-oxopentyl)-amino-4-oxopyrimidine (R05048, EC 3.5.4.16). Catalysed by GTP cyclohydrolase IA: folE.
(4) 2,5-Diamino-6-(5'-triphosphoryl-3',4'-trihydroxy-2'-oxopentyl)-amino-4-oxopyrimidine => 7,8-Dihydroneopterin 3'-triphosphate. 7,8-Dihydroneopterin 3'-triphosphate + H2O <=> 2,5-Diamino-6-(5'-triphosphoryl-3',4'-trihydroxy-2'-oxopentyl)-amino-4-oxopyrimidine (R04639, EC 3.5.4.16). Catalysed by GTP cyclohydrolase IA: folE.
(5) 7,8-Dihydroneopterin 3'-triphosphate => Dihydroneopterin phosphate. Reaction R04638. No gene is listed for this step.
(6) Dihydroneopterin phosphate => 7,8-Dihydroneopterin. Reaction R04621. No gene is listed for this step.
(7) 7,8-Dihydroneopterin => 6-(Hydroxymethyl)-7,8-dihydropterin. Reaction R03504. No gene is listed for this step.
(8) 6-(Hydroxymethyl)-7,8-dihydropterin => 6-Hydroxymethyl-7,8-dihydropterin diphosphate. Reaction R03503. No gene is listed for this step.
(9) From the product of step 7: 6-(Hydroxymethyl)-7,8-dihydropterin => Dihydropteroate. Reaction R03066. No gene is listed for this step.
(10) From the product of step 8: 6-Hydroxymethyl-7,8-dihydropterin diphosphate => Dihydropteroate. Reaction R03067. No gene is listed for this step.
(11) Dihydropteroate => Dihydrofolate. ATP + Dihydropteroate + L-Glutamate <=> ADP + Orthophosphate + Dihydrofolate (R02237, EC 6.3.2.12, 6.3.2.17). Catalysed by dihydrofolate synthase / folylpolyglutamate synthase: fgs (NCTC12898_01651).
(12) Dihydrofolate <=> Tetrahydrofolate. Tetrahydrofolate + NAD+ <=> Dihydrofolate + NADH + H+ (R00936, EC 1.5.1.3). Catalysed by dihydrofolate reductase: dhfrIII (NCTC12898_01005). Alternatively: Tetrahydrofolate + NADP+ <=> Dihydrofolate + NADPH + H+ (R00939, EC 1.5.1.3). Catalysed by dihydrofolate reductase: dhfrIII.

## Further reactions
- GTP => 2,5-Diamino-6-(5-phospho-D-ribosylamino)pyrimidin-4(3H)-one. GTP + 4 H2O <=> Formate + 2,5-Diamino-6-(5-phospho-D-ribosylamino)pyrimidin-4(3H)-one + 2 Orthophosphate (R00425, EC 3.5.4.25). Catalysed by 3,4-dihydroxy 2-butanone 4-phosphate synthase / GTP cyclohydrolase II: ribBA (NCTC12898_00285).
- GTP => (8S)-3',8-Cyclo-7,8-dihydroguanosine 5'-triphosphate. GTP + S-Adenosyl-L-methionine + Reduced acceptor <=> (8S)-3',8-Cyclo-7,8-dihydroguanosine 5'-triphosphate + 5'-Deoxyadenosine + L-Methionine + Acceptor (R09394, EC 4.1.99.22). Catalysed by GTP 3',8-cyclase: NCTC12898_01360.
- Dihydrofolate <=> Folate. Dihydrofolate + NAD+ <=> Folate + NADH + H+ (R02235, EC 1.5.1.3). Catalysed by dihydrofolate reductase: dhfrIII.
- Folate => Tetrahydrofolate. Tetrahydrofolate + 2 NAD+ <=> Folate + 2 NADH + 2 H+ (R00937, EC 1.5.1.3). Catalysed by dihydrofolate reductase: dhfrIII.
- Tetrahydrofolate <=> THF-L-glutamate. ATP + Tetrahydrofolate + L-Glutamate <=> ADP + Orthophosphate + THF-L-glutamate (R00942, EC 6.3.2.17). Catalysed by dihydrofolate synthase / folylpolyglutamate synthase: fgs.
- Folate => Tetrahydrofolate. Tetrahydrofolate + 2 NADP+ <=> Folate + 2 NADPH + 2 H+ (R00940, EC 1.5.1.3). Catalysed by dihydrofolate reductase: dhfrIII.
- Dihydrofolate <=> Folate. Dihydrofolate + NADP+ <=> Folate + NADPH + H+ (R02236, EC 1.5.1.3). Catalysed by dihydrofolate reductase: dhfrIII.
- 7,8-Dihydrobiopterin => Tetrahydrobiopterin. Tetrahydrobiopterin + NADP+ <=> 7,8-Dihydrobiopterin + NADPH + H+ (R11765, EC 1.5.1.3). Catalysed by dihydrofolate reductase: dhfrIII.
- THF-polyglutamate <=> THF-polyglutamate. ATP + THF-polyglutamate(n) + L-Glutamate <=> ADP + Orthophosphate + THF-polyglutamate(n+1) (R04241, EC 6.3.2.17). Catalysed by dihydrofolate synthase / folylpolyglutamate synthase: fgs.
